Organism: Medicago truncatula
Source: MapMan bin assignment (PLAZA 5.0)

Genes assigned to this bin (4):
Medtr4g121470, Medtr5g034240, Medtr6g083940, Medtr8g104310

MapMan bin: Vesicle trafficking > endocytic trafficking > ubiquitylated cargo adaptation > cargo deubiquitination > deubiquitinase (AMSH)
Identifier: 22.4.3.2.1
Parent bin: Vesicle trafficking > endocytic trafficking > ubiquitylated cargo adaptation > cargo deubiquitination
